EMBL GEMs Sphingomonas hankookensis CN3: Aromatic Compounds Degradation, B Ketoadipate pathway
Organism: Sphingomonas hankookensis CN3
11 reactions and 4 genes.
The model file names no subsystems; reactions are grouped by the subsystem or pathway that their identifiers have in BiGG, VMH, KEGG or MetaCyc, so a group may be only a fragment of its pathway.

reaction | equation | compartment | EC | gene rule | PMID
4 hydroxybenzoate NADPHoxygen oxidoreductase  3 hydroxylating | 4-Hydroxybenzoate + H+ + NADPH + O2 => H2O + NADP+ + 3,4-Dihydroxybenzoate | cytosol | 1.14.13.33 | WP_066689194.1 | -
Protocatechuate 3 4 dioxygenase | O2 + 3,4-Dihydroxybenzoate => 2 H+ + Cis,cis-Butadiene-1,2,4-tricarboxylate | cytosol | 1.13.11.3 | - | -
MUCCY kt | H+ + Cis,cis-Butadiene-1,2,4-tricarboxylate => 4-Carboxymuconolactone | cytosol | 5.5.1.2 | - | -
Feruloyl coenzyme A synthetase  AMP forming | ATP + CoA + 3,4-Dihydroxy-trans-cinnamate => AMP + Diphosphate + Caffeoyl-CoA | cytosol | 6.2.1.12 | - | -
Enoyl CoA hydratasealdolase | H2O + Caffeoyl-CoA => Acetyl-CoA + 3,4-dihydroxybenzaldehyde | cytosol | - | WP_066690011.1 | -
VNDH 3 | H2O + NAD+ + 3,4-dihydroxybenzaldehyde => 2 H+ + NADH + 3,4-Dihydroxybenzoate | cytosol | - | WP_066690010.1 | -
Feruloyl coenzyme A synthetase  AMP forming | ATP + CoA + Ferulate => AMP + Diphosphate + Feruloyl-CoA | cytosol | 6.2.1.34 | - | -
Enoyl coa hydratasealdolase | H2O + Feruloyl-CoA => Acetyl-CoA + Vanillin | cytosol | 4.1.2.41 | WP_066690011.1 | -
VanillinNAD oxidoreductase | H2O + NAD+ + Vanillin => 2 H+ + NADH + Vanillate | cytosol | 1.2.1.67 | WP_066690010.1 | -
3-oxoadipate enol-lactone hydrolase | H2O + 5-Oxo-4,5-dihydrofuran-2-acetate => H+ + 3-Oxoadipate | cytosol | 3.1.1.24 | WP_066691273.1 | -
3-oxoadipate CoA-transferase | Succinyl-CoA + 3-Oxoadipate => 3-Oxoadipyl-CoA + Succinate | cytosol | 2.8.3.6 | - | -